# Carbohydrate metabolism > nucleotide sugar biosynthesis > GDP-D-mannose biosynthesis > GDP-D-mannose pyrophosphorylase (VTC1)

Organism: Lotus japonicus
Source: MapMan bin assignment (PLAZA 5.0)

Genes assigned to this bin (2):
- LjContig00141g0028232
- Lj6g0009489

Identifier: 3.13.1.1
Parent bin: Carbohydrate metabolism > nucleotide sugar biosynthesis > GDP-D-mannose biosynthesis
